Organism: Panicum hallii
Source: MapMan bin assignment (PLAZA 5.0)

Coupled receptor (1):
Pahal.5G364400

Heterotrimeric complex (12):
Pahal.1G002600, Pahal.1G030200, Pahal.2G280500, Pahal.3G482200, Pahal.3G484100, Pahal.4G351300, Pahal.6G226500, Pahal.9G140800, Pahal.9G159800, Pahal.9G355500, Pahal.9G434900, Pahal.9G583900

MapMan bin: Multi-process regulation > G-protein-dependent signalling
Identifier: 27.9
Parent bin: Multi-process regulation
Child terms with annotated genes: Multi-process regulation > G-protein-dependent signalling > G-protein coupled receptor (GPCR) (1); Multi-process regulation > G-protein-dependent signalling > heterotrimeric G-protein complex (12)
